Organism: Saccharibacillus brassicae. Proteins placed by automatic annotation (unreviewed entries).

Sub-pathway: protein N(6)-(lipoyl)lysine from lipoate
Step 1 of 2: lipoate--protein ligase (EC 6.3.1.20). Genes: FFV09_17245 (A0A4Y6V1E5)
  L-lysyl-[lipoyl-carrier protein] + (R)-lipoate + ATP = N(6)-[(R)-lipoyl]-L-lysyl-[lipoyl-carrier protein] + AMP + diphosphate + H(+) [RHEA:49288]

Pathway: protein lipoylation via exogenous pathway (protein modification) in Saccharibacillus brassicae.
